Organism: Rattus norvegicus (translated from human by orthology)
Evidence: text mining, prediction, high-throughput screens or automatic expansion of pathway diagrams; not curated as such by hand

Text-mined or predicted regulation:
- Transcription factors without a cited paper, each regulates transcription of [this gene product]: E2f4, Ets1 [PAZAR, DoRothEA confidence D]

Target: Ift52
Identifier: D4A5T7